Pathway: Bacterial secretion system - Pyrobaculum oguniense
KEGG pathway pog03070
Organism: Pyrobaculum oguniense (Prokaryotes > Archaea > Thermoproteota > Pyrobaculum)
Genes are placed on KEGG's reference pathway by orthology. The organism may not use every step.
Class: Environmental Information Processing > Membrane transport

[Genes]
Pogu_0256: Preprotein translocase subunit SecY [K03076]
Pogu_0558: signal recognition particle-docking protein FtsY [K03110]
Pogu_0363: Signal recognition particle GTPase [K03106; EC 3.6.5.4]
Pogu_1692: twin arginine-targeting protein translocase, TatA/E family [K03116]
Pogu_1693: Sec-independent protein secretion pathway component TatC [K03118]
